FoF1-type ATP synthase in Cognaticolwellia beringensis NB097-1

Genome GCF_002076895.1 (Gammaproteobacteria); 9 of 12 orthologous groups present.

- AtpA, FoF1-type ATP synthase, alpha subunit (COG0056; EC 7.1.2.2): B5D82_RS08205 (WP_081150659.1, 513 aa)
- AtpD, FoF1-type ATP synthase, beta subunit (COG0055; EC 7.1.2.2): B5D82_RS08215 (WP_081150663.1, 461 aa)
- AtpG, FoF1-type ATP synthase, gamma subunit (COG0224; EC 7.1.2.2): B5D82_RS08210 (WP_081150661.1, 286 aa)
- AtpH, FoF1-type ATP synthase, delta subunit (COG0712; EC 7.1.2.2): B5D82_RS08200 (WP_081150657.1, 177 aa)
- AtpC, FoF1-type ATP synthase, epsilon subunit (COG0355; EC 7.1.2.2): B5D82_RS08220 (WP_081150665.1, 138 aa)
- AtpB, FoF1-type ATP synthase, membrane subunit a (COG0356; EC 7.1.2.2): B5D82_RS08185 (WP_081150654.1, 256 aa)
- AtpF, FoF1-type ATP synthase, membrane subunit b or b' (COG0711; EC 7.1.2.2): B5D82_RS08195 (WP_081150655.1, 156 aa)
- AtpE, FoF1-type ATP synthase, membrane subunit c/Archaeal/vacuolar-type H+-ATPase, subunit K (COG0636; EC 7.1.2.2): B5D82_RS08190 (WP_077284459.1, 75 aa)
- AtpI, FoF1-type ATP synthase accessory protein AtpI (COG3312; EC 7.1.2.2): B5D82_RS08180 (WP_245807588.1, 130 aa)
Not found in this genome: AtpZ (COG5336), Atp1 (COG5756), AtpR (COG5757)
